# Teichoic acid biosynthesis - Alistipes putredinis
KEGG pathway aput00552
Organism: Alistipes putredinis (Prokaryotes > Bacteria > Bacteroidota > Alistipes)
Projected from a reference pathway through KEGG orthologs, so not all of it need apply to this organism.
Class: Metabolism > Glycan biosynthesis and metabolism

Reactions:
* di-trans,poly-cis-Undecaprenyl diphosphate => di-trans,poly-cis-Undecaprenyl phosphate. di-trans,poly-cis-Undecaprenyl diphosphate + H2O <=> di-trans,poly-cis-Undecaprenyl phosphate + Orthophosphate (R05627, EC 3.6.1.27). Catalysed by undecaprenyl-diphosphatase: L6V35_07955.
